Solute transport > carrier-mediated transport > DMT superfamily > NST-TPT group > nucleotide sugar transporter (GONST1/2/3/4)
Triticum turgidum, MapMan bin assignment (PLAZA 5.0)

Identifier: 24.2.1.1.4
Parent bin: Solute transport > carrier-mediated transport > DMT superfamily > NST-TPT group

Genes assigned to this bin (12):
TRITD1Av1G121360, TRITD1Bv1G113710, TRITD4Av1G021580, TRITD4Av1G188140, TRITD4Bv1G018420, TRITD4Bv1G148380, TRITD5Av1G131930, TRITD5Bv1G110970, TRITD5Bv1G235090, TRITD7Av1G041200, TRITD7Av1G171780, TRITD7Bv1G014820
